A KEGG organism pathway
Organism: Histoplasma mississippiense (Eukaryotes > Fungi > Ascomycetes > Eurotiomycetes)
Derived from the reference map by orthology, which does not show that the pathway is active here.

[Reaction sequence 1]
1) beta-D-Glucose 6-phosphate => D-Glucono-1,5-lactone 6-phosphate. beta-D-Glucose 6-phosphate + NADP+ <=> D-Glucono-1,5-lactone 6-phosphate + NADPH + H+ (R02736, EC 1.1.1.363, 1.1.1.49). Catalysed by glucose-6-phosphate 1-dehydrogenase: HCAG_04329. Alternatively: beta-D-Glucose 6-phosphate + NAD+ <=> D-Glucono-1,5-lactone 6-phosphate + NADH + H+ (R10907, EC 1.1.1.363). Catalysed by glucose-6-phosphate 1-dehydrogenase: HCAG_04329.
2) D-Glucono-1,5-lactone 6-phosphate => 6-Phospho-D-gluconate. D-Glucono-1,5-lactone 6-phosphate + H2O <=> 6-Phospho-D-gluconate (R02035, EC 3.1.1.31). Catalysed by 6-phosphogluconolactonase: HCAG_04762.
3) 6-Phospho-D-gluconate => D-Ribulose 5-phosphate. 6-Phospho-D-gluconate + NADP+ <=> D-Ribulose 5-phosphate + CO2 + NADPH + H+ (R01528, EC 1.1.1.44). Catalysed by 6-phosphogluconate dehydrogenase: HCAG_05884. Alternatively: 6-Phospho-D-gluconate + NAD+ <=> D-Ribulose 5-phosphate + CO2 + NADH + H+ (R10221, EC 1.1.1.343). Catalysed by 6-phosphogluconate dehydrogenase: HCAG_05884.
4) D-Ribulose 5-phosphate <=> D-Xylulose 5-phosphate (R01529, EC 5.1.3.1). Catalysed by ribulose-phosphate 3-epimerase: HCAG_08275.
5) From the product of step 3: D-Ribulose 5-phosphate <=> D-Ribose 5-phosphate. D-Ribose 5-phosphate <=> D-Ribulose 5-phosphate (R01056, EC 5.3.1.6). Catalysed by ribose 5-phosphate isomerase A: HCAG_04939.
6) D-Ribose 5-phosphate + D-Xylulose 5-phosphate <=> Sedoheptulose 7-phosphate + D-Glyceraldehyde 3-phosphate. Sedoheptulose 7-phosphate + D-Glyceraldehyde 3-phosphate <=> D-Ribose 5-phosphate + D-Xylulose 5-phosphate (R01641, EC 2.2.1.1). Catalysed by transketolase: HCAG_05000.
7) Sedoheptulose 7-phosphate + D-Glyceraldehyde 3-phosphate <=> D-Erythrose 4-phosphate + D-Fructose 6-phosphate (R08575, EC 2.2.1.2). Catalysed by transaldolase: HCAG_00638.
8) D-Erythrose 4-phosphate + D-Xylulose 5-phosphate <=> D-Fructose 6-phosphate + D-Glyceraldehyde 3-phosphate. D-Fructose 6-phosphate + D-Glyceraldehyde 3-phosphate <=> D-Erythrose 4-phosphate + D-Xylulose 5-phosphate (R01067, EC 2.2.1.1). Catalysed by transketolase: HCAG_05000.
9) D-Fructose 6-phosphate <=> alpha-D-Glucose 6-phosphate. alpha-D-Glucose 6-phosphate <=> D-Fructose 6-phosphate (R13199, EC 5.3.1.9). Catalysed by glucose-6-phosphate isomerase: HCAG_08202.
10) alpha-D-Glucose 6-phosphate <=> beta-D-Glucose 6-phosphate (R02739, EC 5.3.1.9). Catalysed by glucose-6-phosphate isomerase: HCAG_08202.

[Reaction sequence 2 (genes listed for only part of it)]
1) D-Ribulose 5-phosphate + Formaldehyde <=> D-arabino-Hex-3-ulose 6-phosphate. Reaction R05338. No gene is listed for this step.
2) D-arabino-Hex-3-ulose 6-phosphate <=> D-Fructose 6-phosphate. Reaction R05339. No gene is listed for this step.
3) D-Fructose 6-phosphate => D-Fructose 1,6-bisphosphate. ATP + D-Fructose 6-phosphate <=> ADP + D-Fructose 1,6-bisphosphate (R00756, EC 2.7.1.11). Catalysed by 6-phosphofructokinase 1: HCAG_07552.
4) D-Fructose 1,6-bisphosphate <=> D-Glyceraldehyde 3-phosphate. D-Fructose 1,6-bisphosphate <=> Glycerone phosphate + D-Glyceraldehyde 3-phosphate (R01068, EC 4.1.2.13). Catalysed by fructose-bisphosphate aldolase, class II: HCAG_00010.

[Further reactions]
D-Ribose 5-phosphate <=> 5-Phospho-alpha-D-ribose 1-diphosphate. ATP + D-Ribose 5-phosphate <=> AMP + 5-Phospho-alpha-D-ribose 1-diphosphate (R01049, EC 2.7.6.1). Catalysed by ribose-phosphate pyrophosphokinase: HCAG_01667, HCAG_03976, HCAG_06816.
D-Xylulose 5-phosphate => D-Glyceraldehyde 3-phosphate. D-Xylulose 5-phosphate + Orthophosphate <=> Acetyl phosphate + D-Glyceraldehyde 3-phosphate + H2O (R01621, EC 4.1.2.9). Catalysed by xylulose-5-phosphate/fructose-6-phosphate phosphoketolase: HCAG_06614.
D-Fructose 1,6-bisphosphate => D-Fructose 6-phosphate. D-Fructose 1,6-bisphosphate + H2O <=> D-Fructose 6-phosphate + Orthophosphate (R00762, EC 3.1.3.11). Catalysed by fructose-1,6-bisphosphatase I: HCAG_03322.
alpha-D-Glucose 6-phosphate <=> beta-D-Fructose 6-phosphate (R02740, EC 5.3.1.9). Catalysed by glucose-6-phosphate isomerase: HCAG_08202.
D-Gluconic acid => 6-Phospho-D-gluconate. ATP + D-Gluconic acid <=> ADP + 6-Phospho-D-gluconate (R01737, EC 2.7.1.12). Catalysed by gluconokinase: HCAG_01490.
D-Glucono-1,5-lactone => D-Gluconic acid. D-Glucono-1,5-lactone + H2O <=> D-Gluconic acid (R01519, EC 3.1.1.17). Catalysed by gluconolactonase: HCAG_03025.
D-Ribose <=> D-Ribose 5-phosphate. ATP + D-Ribose <=> ADP + D-Ribose 5-phosphate (R01051, EC 2.7.1.15). Catalysed by ribokinase: HCAG_00420.
alpha-D-Ribose 1-phosphate <=> D-Ribose 5-phosphate (R01057, EC 5.4.2.2). Catalysed by phosphoglucomutase: HCAG_08808, HCAG_08824.
2-Deoxy-D-ribose 5-phosphate <=> D-Glyceraldehyde 3-phosphate. 2-Deoxy-D-ribose 5-phosphate <=> D-Glyceraldehyde 3-phosphate + Acetaldehyde (R01066, EC 4.1.2.4). Catalysed by deoxyribose-phosphate aldolase: HCAG_01222.
Deoxyribose <=> 2-Deoxy-D-ribose 5-phosphate. 2-Deoxy-D-ribose 5-phosphate + ADP <=> Deoxyribose + ATP (R02750, EC 2.7.1.15). Catalysed by ribokinase: HCAG_00420.

The pathway described above: Pentose phosphate pathway - Histoplasma mississippiense
KEGG pathway aje00030
Class: Metabolism > Carbohydrate metabolism

[Modules complete in this genome]
Pentose phosphate pathway (Pentose phosphate cycle) (M00004)
PRPP biosynthesis, ribose-5P => PRPP (M00005)
Pentose phosphate pathway, oxidative phase, glucose-6P => ribulose-5P (M00006)
Pentose phosphate pathway, non-oxidative phase, fructose-6P => ribose-5P (M00007)
